Coenzyme A biosynthesis in Haloarcula quadrata

Class: Cofactor biosynthesis. Proteins placed by automatic annotation (unreviewed entries).

Sub-pathway: CoA from (R)-pantothenate
Step 3 of 5: phosphopantothenoylcysteine decarboxylase (EC 4.1.1.36); phosphopantothenate--cysteine ligase (CTP) (EC 6.3.2.5). Genes: coaBC (BDK61_3200, A0A495R9K5)
  N-[(R)-4-phosphopantothenoyl]-L-cysteine + H(+) = (R)-4'-phosphopantetheine + CO2 [RHEA:16793]
  (R)-4'-phosphopantothenate + L-cysteine + CTP = N-[(R)-4-phosphopantothenoyl]-L-cysteine + CMP + diphosphate + H(+) [RHEA:19397]
Step 4 of 5: pantetheine-phosphate adenylyltransferase (EC 2.7.7.3). Genes: coaD (BDK61_0849, A0A495R3U1), coaD (BDK61_1909, A0A495R5T7)
  (R)-4'-phosphopantetheine + ATP + H(+) = 3'-dephospho-CoA + diphosphate [RHEA:19801]

Not placed at a step:
Member: 3-methyl-2-oxobutanoate hydroxymethyltransferase (EC 2.1.2.11). Genes: panB (BDK61_1918, A0A495R691)
  (6R)-5,10-methylene-5,6,7,8-tetrahydrofolate + 3-methyl-2-oxobutanoate + H2O = 2-dehydropantoate + (6S)-5,6,7,8-tetrahydrofolate [RHEA:11824]
Member: 2-dehydropantoate 2-reductase (EC 1.1.1.169). Genes: BDK61_0083 (A0A495R113)
  (R)-pantoate + NADP(+) = 2-dehydropantoate + NADPH + H(+) [RHEA:16233]
  (R)-pantoate + NAD(+) = 2-dehydropantoate + NADH + H(+) [RHEA:61292]
Member: aspartate 1-decarboxylase (EC 4.1.1.11). Genes: mfnA (BDK61_2932, A0A495R8E2)
  L-aspartate + H(+) = beta-alanine + CO2 [RHEA:19497]
Member: 4-phosphopantoate--beta-alanine ligase (EC 6.3.2.36). Genes: BDK61_2928 (A0A495R8C6)
  (R)-4-phosphopantoate + beta-alanine + ATP = (R)-4'-phosphopantothenate + AMP + diphosphate + H(+) [RHEA:27930]
Member: pantoate kinase (EC 2.7.1.169). Genes: BDK61_2794 (A0A495R7Y1)
  (R)-pantoate + ATP = (R)-4-phosphopantoate + ADP + H(+) [RHEA:28246]
Member: GTP-dependent dephospho-CoA kinase (EC 2.7.1.237). Genes: BDK61_0321 (A0A495R1C1)
  3'-dephospho-CoA + GTP = GDP + CoA + H(+) [RHEA:61156]
